# Coenzyme metabolism > molybdenum cofactor biosynthesis > modification > molybdopterin sulfurase (ABA3)

Organism: Chenopodium quinoa
Source: MapMan bin assignment (MapMan store resource 546)

Genes assigned to this bin (2):
- aur62011473-ra
- aur62016581-ra

Identifier: 7.1.4.1
Parent bin: Coenzyme metabolism > molybdenum cofactor biosynthesis > modification
